Organism: Clostridium bornimense. Proteins placed by automatic annotation (unreviewed entries).

Sub-pathway: alpha-ribazole from 5,6-dimethylbenzimidazole
Step 1 of 2: nicotinate-nucleotide--dimethylbenzimidazole phosphoribosyltransferase (EC 2.4.2.21). Genes: cobT (CM240_1148, W6S1X3)
  5,6-dimethylbenzimidazole + nicotinate beta-D-ribonucleotide = alpha-ribazole 5'-phosphate + nicotinate + H(+) [RHEA:11196]

Pathway: alpha-ribazole biosynthesis (nucleoside biosynthesis) in Clostridium bornimense.
